Organism: Rattus norvegicus (translated from human by orthology)
Evidence: text mining, prediction, high-throughput screens or automatic expansion of pathway diagrams; not curated as such by hand

Text-mined or predicted regulation:
Cdk1 (Cyclin-dependent kinase 1) acts on [this gene product] [NetworKIN; PMID 17570479]
Mapk8 acts on [this gene product] [NetworKIN; PMID 17570479]
Prkdc acts on [this gene product] [NetworKIN; PMID 17570479]
Sp1 (Transcription factor Sp1) induces transcription of [this gene product] [ExTRI, GEREDB; PMID 16423470]
Transcription factors without a cited paper, each regulates transcription of [this gene product]: A6K2T4 [ENCODE-proximal, ReMap, DoRothEA confidence D]; Egr1, Ets1, Gata3, Tfap2c [PAZAR, DoRothEA confidence D]; Fos [JASPAR, PAZAR, DoRothEA confidence C]; Prdm14 [HOCOMOCO, PAZAR, DoRothEA confidence C]; Sp4, Tfdp1 [ReMap, DoRothEA confidence D]; Tbp [ENCODE-proximal]
Phosphorylation at Thr379 by Cdk1 [KEA; PMID 17570479]; Mapk8 [KEA; PMID 17570479]

Target: Nasp
Identifier: Q66HD3
Protein name: Nuclear autoantigenic sperm protein